# Aminobenzoate degradation - Salinicola sp. JS01
KEGG pathway sajs00627
Organism: Salinicola sp. JS01 (Prokaryotes > Bacteria > other Gammaproteobacteria > Salinicola)
Projected from a reference pathway through KEGG orthologs, so not all of it need apply to this organism.
Class: Metabolism > Xenobiotics biodegradation and metabolism

[Reactions]
  Benzoyl phosphate => Benzoate. Benzoyl phosphate + H2O <=> Benzoate + Orthophosphate (R01421, EC 3.6.1.7). Catalysed by acylphosphatase: QO259_08255.
  Vanillate => 3,4-Dihydroxybenzoate. Vanillate + Oxygen + NADH + H+ <=> 3,4-Dihydroxybenzoate + NAD+ + H2O + Formaldehyde (R05274, EC 1.14.13.82). Catalysed by vanillate monooxygenase: QO259_02910.
  4-Hydroxybenzaldehyde => 4-Hydroxybenzoate. 4-Hydroxybenzaldehyde + NAD+ + H2O <=> 4-Hydroxybenzoate + NADH + H+ (R01293, EC 1.2.1.28). Catalysed by benzaldehyde dehydrogenase (NAD): QO259_02570.
  Benzaldehyde => Benzoate. Benzaldehyde + NAD+ + H2O <=> Benzoate + NADH + H+ (R01419, EC 1.2.1.28). Catalysed by benzaldehyde dehydrogenase (NAD): QO259_02570.
  Phenol => Catechol. Phenol + Oxygen + NADPH + H+ <=> Catechol + NADP+ + H2O (R00815, EC 1.14.13.7). Catalysed by phenol 2-monooxygenase (NADPH): QO259_17925.
  Phenol => 4-Hydroxybenzoate. 4-Hydroxybenzoate <=> Phenol + CO2 (R01238, EC 4.1.1.61). Catalysed by flavin prenyltransferase: QO259_07210.
  Benzamide => Benzoate. Benzamide + H2O <=> Benzoate + Ammonia (R05590, EC 3.5.1.4). Catalysed by amidase: QO259_16665.

[Other genes on the map]
  QO259_02565: p-hydroxycinnamoyl CoA hydratase/lyase [K18383; EC 4.1.2.61]
